MapMan bin: Protein biosynthesis > translation initiation > eIF2A-eIF5B initiator tRNA carrier complex > Met-tRNA positioning component eIF5B
Species: Durio zibethinus
Database: MapMan bin assignment (PLAZA 5.0)
Identifier: 17.4.3.2
Parent bin: Protein biosynthesis > translation initiation > eIF2A-eIF5B initiator tRNA carrier complex

Genes assigned to this bin (2):
- Duzib147G0536
- Duzib248G1523
